Organism: Quercus lobata
Source: MapMan bin assignment (PLAZA 5.0)

Genes assigned to this bin (7):
- CKX7 (cytokinin oxidase 7)
- LOC115983505 (cytokinin dehydrogenase 6-like)
- LOC115973121 (cytokinin dehydrogenase 6-like)
- CKX5 (cytokinin oxidase 5)
- QL08p037728
- QL08p037717
- LOC115953343 (cytokinin dehydrogenase 1-like)

MapMan bin: Phytohormone action > cytokinin > conjugation and degradation > cytokinin dehydrogenase
Identifier: 11.4.3.2
Parent bin: Phytohormone action > cytokinin > conjugation and degradation
